One subsystem of EMBL GEMs Rouxiella chamberiensis 130333, a genome-scale metabolic model of Rouxiella chamberiensis 130333: 5 reactions and 7 genes.
The model file names no subsystems; reactions are grouped by the subsystem or pathway that their identifiers have in BiGG, VMH, KEGG or MetaCyc, so a group may be only a fragment of its pathway.

1. Malic enzyme (NAD), EC 1.1.1.39
   L-Malate + NAD+ -> CO2 + NADH + Pyruvate  (cytosol)
   Genes: WP_045046329.1 or WP_045047329.1

2. Inorganic diphosphatase, EC 3.6.1.1
   H2O + Diphosphate -> H+ + 2 Phosphate  (cytosol)
   Genes: WP_045046130.1 or WP_045048618.1 or WP_045049000.1

3. Inorganic triphosphatase, EC 3.6.1.25
   H2O + Inorganic triphosphate -> H+ + Phosphate + Diphosphate  (cytosol)
   Genes: WP_045046130.1 or WP_045048618.1

4. Phosphoenolpyruvate carboxylase, EC 4.1.1.31
   CO2 + H2O + Phosphoenolpyruvate -> H+ + Oxaloacetate + Phosphate  (cytosol)
   Genes: WP_045049621.1

5. Phosphoenolpyruvate carboxykinase, EC 4.1.1.49
   ATP + Oxaloacetate -> ADP + CO2 + Phosphoenolpyruvate  (cytosol)
   Genes: WP_045048666.1

Subsystem: Anaplerotic Reactions